F511_12879 targets
Dorcoceras hygrometricum, PlantRegMap

Method: promoter motif matches that lie in conserved elements or pass the FunTFBS conservation filter

Targets with a functional binding site (FunTFBS) (15):
F511_03643, F511_03653, F511_05979, F511_06936, F511_07928, F511_11551, F511_17487, F511_20524, F511_21285, F511_26898, F511_28170, F511_31137, F511_36492, F511_39905, F511_42363

Targets with a motif in a conserved element (163):
F511_25039, F511_24518, F511_27309, F511_13783, F511_00694, F511_26930, F511_08447, F511_09259, F511_37350, F511_35224, F511_31302, F511_24934, F511_07775, F511_02768, F511_20302, F511_15081, F511_35321, F511_23244, F511_18163, F511_16533, F511_26026, F511_06635, F511_09911, F511_28610, F511_27136,
F511_31495, F511_32142, F511_04353, F511_18103, F511_19825, F511_13105, F511_01268, F511_09975, F511_36875, F511_41736, F511_22501, F511_18838, F511_30574, F511_21812, F511_35836, F511_32240, F511_10031, F511_10674, F511_16721, F511_13403, F511_01503, F511_17758, F511_09140, F511_31595, F511_40034,
F511_36130, F511_04775, F511_18611, F511_38956, F511_11028, F511_28584, F511_26646, F511_06540, F511_32433, F511_30540, F511_05537, F511_33488, F511_25839, F511_13487, F511_28930, F511_07926, F511_16293, F511_05054, F511_36555, F511_32099, F511_12303, F511_39939, F511_03070, F511_03400, F511_23621,
F511_33824, F511_37620, F511_25011, F511_28776, F511_24506, F511_30963, F511_13263, F511_29919, F511_14366, F511_33471, F511_23324, F511_18306, F511_34850, F511_26220, F511_36053, F511_28515, F511_18577, F511_26515, F511_34692, F511_11630, F511_25931, F511_18326, F511_19558, F511_18678, F511_14617,
F511_10210, F511_01710, F511_35518, F511_08558, F511_03839, F511_35047, F511_11887, F511_26321, F511_18980, F511_23062, F511_15445, F511_39639, F511_05238, F511_23963, F511_33766, F511_28774, F511_12895, F511_34116, F511_33664, F511_06581, F511_32661, F511_40111, F511_04596, F511_34603, F511_41282,
F511_40476, F511_34443, F511_30367, F511_12265, F511_12040, F511_09008, F511_31467, F511_33100, F511_04063, F511_15149, F511_13087, F511_00844, F511_14371, F511_21880, F511_23416, F511_32864, F511_14516, F511_32471, F511_25932, F511_33062, F511_31842, F511_38276, F511_32818, F511_31931, F511_30233,
F511_37026, F511_36062, F511_04528, F511_04476, F511_15590, F511_37408, F511_29712, F511_40877, F511_15718, F511_07385, F511_33617, F511_01626, F511_06759
